Organism: Anthoceros agrestis
Source: MapMan bin assignment (PLAZA 5.0)

Genes assigned to this bin (1):
- AagrBONN_evm.TU.Sc2ySwM_344.1605

MapMan bin: Solute transport > porins > outer membrane porin (OEP24)
Identifier: 24.4.4
Parent bin: Solute transport > porins
